CTP biosynthesis via de novo pathway in Sphingomonas prati

Class: Pyrimidine metabolism. Proteins placed by automatic annotation (unreviewed entries).

Sub-pathway: UDP from UMP (UMPK route)
Step 1 of 1: UMP kinase (EC 2.7.4.22). Genes: pyrH (FHS99_001024, A0A7W9F291)
  UMP + ATP = UDP + ADP [RHEA:24400]

Sub-pathway: CTP from UDP
Step 2 of 2: CTP synthase (glutamine hydrolyzing) (EC 6.3.4.2). Genes: pyrG (FHS99_002124, A0A7W9BTH0)
  UTP + L-glutamine + ATP + H2O = CTP + L-glutamate + ADP + phosphate + 2 H(+) [RHEA:26426]
  UTP + NH4(+) + ATP = CTP + ADP + phosphate + 2 H(+) [RHEA:16597]
  L-glutamine + H2O = L-glutamate + NH4(+) [RHEA:15889]
